Glycolysis/gluconeogenesis in Bacteroides coprocola M16 DSM 17136
Subsystem of AGORA2 Bacteroides coprocola M16 DSM 17136, a genome-scale metabolic model of Bacteroides coprocola M16 DSM 17136, version 2.01. It holds 25 reactions and 30 genes.

- H2O + Salicin 6-phosphate → 2-(Hydroxymethyl)phenol + D-Glucose 6-phosphate in the cytosol. 6-phospho-beta-glucosidase (EC 3.2.1.86), no gene assigned. MetaNetX MNXR68225.
- D-Glucose 6-phosphate ⇌ beta-D-glucose 6-phosphate in the cytosol. alpha-D-Glucose 6-phosphate ketol-isomerase (EC 5.3.1.9), encoded by 470145.6.peg.1582. MetaNetX MNXR69084.
- beta-D-glucose 6-phosphate ⇌ D-Fructose 6-phosphate in the cytosol. beta-D-Glucose 6-phosphate ketol-isomerase (EC 5.3.1.9), encoded by 470145.6.peg.1582. MetaNetX MNXR82946.
- ATP + D-Fructose 6-phosphate → ADP + D-Fructose 1,6-bisphosphate + H+ in the cytosol. Phosphofructokinase (EC 2.7.1.11), encoded by 470145.6.1319_22.peg or 470145.6.2147_22.peg or 470145.6.2744_22.peg. MetaNetX MNXR102507.
- D-Fructose 1,6-bisphosphate ⇌ Dihydroxyacetone phosphate + Glyceraldehyde 3-phosphate in the cytosol. Fructose-Bisphosphate Aldolase (EC 4.1.2.13), encoded by 470145.6.3250_5.peg. Rhea 14732; KEGG R01068; MetaNetX MNXR99459.
- Dihydroxyacetone phosphate ⇌ Glyceraldehyde 3-phosphate in the cytosol. Triose-Phosphate Isomerase (EC 5.3.1.1), encoded by 470145.6.2607_45.peg or 470145.6.2608_45.peg. KEGG R01015; MetaNetX MNXR104918.
- Glyceraldehyde 3-phosphate + NAD+ + phosphate ⇌ 3-Phospho-D-glyceroyl phosphate + H+ + NADH in the cytosol. Glyceraldehyde-3-Phosphate Dehydrogenase (EC 1.2.1.12, 1.2.1.59), encoded by 470145.6.1825_11.peg. Rhea 10303; KEGG R01061; MetaNetX MNXR100040.
- 3-Phospho-D-glycerate + ATP ⇌ 3-Phospho-D-glyceroyl phosphate + ADP in the cytosol. Phosphoglycerate Kinase (EC 2.7.2.3), encoded by 470145.6.2139_30.peg. Rhea 14804; KEGG R01512; MetaNetX MNXR102538.
- D-Fructose 1,6-bisphosphate + H2O → D-Fructose 6-phosphate + phosphate in the cytosol. Fructose-Bisphosphatase (EC 3.1.3.11), encoded by 470145.6.1830_9.peg. MetaNetX MNXR99465.
- D-Fructose 6-phosphate + Diphosphate → D-Fructose 1,6-bisphosphate + H+ + phosphate in the cytosol. Pyrophosphate--fructose 6-phosphate 1-phosphotransferase, beta subunit (EC 2.7.1.90), encoded by 470145.6.2978_26.peg. MetaNetX MNXR83628.
- D-Glucose 6-phosphate ⇌ D-Fructose 6-phosphate in the cytosol. Glucose-6-Phosphate Isomerase (EC 5.3.1.9), encoded by 470145.6.1582_27.peg. MetaNetX MNXR102535.
- beta D-Glucose 1-phosphate ⇌ beta-D-glucose 6-phosphate in the cytosol. phosphoglucomutase (EC 5.4.2.2), encoded by 470145.6.peg.1581. MetaNetX MNXR6562.
- D-Glucose 1-phosphate ⇌ D-Glucose 6-phosphate in the cytosol. Phosphoglucomutase (EC 5.4.2.2, 5.4.2.5, 5.4.2.8), encoded by 470145.6.peg.1572. KEGG R08639; MetaNetX MNXR102548.
- Acetate + ATP + CoA → Acetyl-CoA + AMP + Diphosphate in the cytosol. Acetyl Coenzyme A Synthetase (EC 6.2.1.1), encoded by 470145.6.peg.657. Rhea 23179; KEGG R00235; MetaNetX MNXR95413.
- S-Acetyldihydrolipoamide + CoA ⇌ Acetyl-CoA + dihydrolipoamide in the cytosol. pyruvate dehydrogenase (dihydrolipoamide) reversible (EC 2.3.1.12), no gene assigned. MetaNetX MNXR55828.
- dihydrolipoamide + NAD+ → H+ + lipoamide + NADH in the cytosol. pyruvate dehydrogenase (dihydrolipoamide dehydrogenase) (EC 1.8.1.4), encoded by 470145.6.peg.1306. MetaNetX MNXR55548.
- Ethanol + NAD+ ⇌ Acetaldehyde + H+ + NADH in the cytosol. alcohol dehydrogenase (ethanol) (EC 1.1.1.1, 1.1.1.71), encoded by 470145.6.peg.2861. Rhea 25293; KEGG R00754; MetaNetX MNXR95725.
- D-Glycerate 2-phosphate ⇌ H2O + Phosphoenolpyruvate in the cytosol. Enolase (EC 4.2.1.11), encoded by 470145.6.3030_3.peg. Rhea 10167; KEGG R00658; MetaNetX MNXR97932.
- ADP + H+ + Phosphoenolpyruvate → ATP + Pyruvate in the cytosol. Pyruvate Kinase (EC 2.7.1.40), encoded by 470145.6.631_36.peg. Rhea 18160; KEGG R00200; MetaNetX MNXR103371.
- ATP + phosphate + Pyruvate → AMP + H+ + Phosphoenolpyruvate + Diphosphate in the cytosol. Pyruvate,phosphate dikinase. (EC 2.7.9.1), encoded by 470145.6.peg.289 or 470145.6.peg.3676. MetaNetX MNXR4389.
- beta D-glucose ⇌ D-glucose in the cytosol. aldose 1-epimerase (glucose), reversible (EC 5.1.3.3), encoded by 470145.6.peg.2685 or (470145.6.peg.3092 and 470145.6.peg.3121). MetaNetX MNXR93728.
- ATP + D-glucose → ADP + D-Glucose 6-phosphate + H+ in the cytosol. Hexokinase (D-Glucose:ATP) (EC 2.7.1.1, 2.7.1.2), encoded by 470145.6.peg.1566 or 470145.6.peg.1799. Rhea 17828; KEGG R00299; MetaNetX MNXR100612.
- ATP + beta D-glucose → ADP + beta-D-glucose 6-phosphate + H+ in the cytosol. ATPD-glucose 6-phosphotransferase (EC 2.7.1.1), encoded by 470145.6.peg.1566 or 470145.6.peg.1799. MetaNetX MNXR5673.
- ATP + D-Tagatose 6-phosphate → ADP + H+ + D-Tagatose 1,6-biphosphate in the cytosol. Phosphofructokinase (EC 2.7.1.11), encoded by 470145.6.peg.1319 or 470145.6.peg.2147 or 470145.6.peg.2744. MetaNetX MNXR4173.
- D-Glycerate 2-phosphate ⇌ 3-Phospho-D-glycerate in the cytosol. Phosphoglycerate Mutase (EC 5.4.2.1, 5.4.2.11, 5.4.2.12), encoded by 470145.6.3405_33.peg. Rhea 15904; KEGG R01518; MetaNetX MNXR102547.

Genes: 470145.6.peg.657, 470145.6.peg.2861, 470145.6.3030_3.peg, 470145.6.3250_5.peg, 470145.6.1830_9.peg, 470145.6.peg.1582, 470145.6.peg.2685, 470145.6.peg.3092, 470145.6.peg.3121, 470145.6.1825_11.peg, 470145.6.peg.1566, 470145.6.peg.1799, 470145.6.peg.1306, 470145.6.1319_22.peg, 470145.6.2147_22.peg, 470145.6.2744_22.peg, 470145.6.2978_26.peg, 470145.6.peg.1319, 470145.6.peg.2147, 470145.6.peg.2744, 470145.6.1582_27.peg, 470145.6.2139_30.peg, 470145.6.3405_33.peg, 470145.6.peg.1572, 470145.6.peg.1581, 470145.6.peg.289, 470145.6.peg.3676, 470145.6.631_36.peg, 470145.6.2607_45.peg, 470145.6.2608_45.peg